MapMan bin: Protein biosynthesis > organelle machinery > mitochondrial ribosome > large ribosomal subunit proteome > component mtRPL23
Species: Lupinus albus
Database: MapMan bin assignment (PLAZA 5.0)
Identifier: 17.7.1.1.22
Parent bin: Protein biosynthesis > organelle machinery > mitochondrial ribosome > large ribosomal subunit proteome

Genes assigned to this bin (3):
- Lalb_Chr11g0075381
- Lalb_Chr12g0203831
- Lalb_Chr22g0353781
